Clusters of the STRING functional association network
Organism: Schizosaccharomyces cryophilus OY26

Actin nucleation: SPOG_01403, SPOG_01098, SPOG_03741, SPOG_04817, SPOG_00264, SPOG_02780
Positive regulation of actin nucleation, and Diacylglycerol binding: SPOG_00944, SPOG_02807, SPOG_04224, SPOG_00097, SPOG_02166, SPOG_01794
Regulation of actin filament depolymerization, and Dynactin complex: SPOG_01825, SPOG_04495, SPOG_04481, SPOG_02782, SPOG_01126, SPOG_01179, SPOG_02447, SPOG_01766, SPOG_03460, SPOG_00101, SPOG_00136
Positive regulation of actin filament depolymerization, and Dynactin complex: SPOG_04495, SPOG_04481, SPOG_01126, SPOG_01179, SPOG_00101, SPOG_00136
Actomyosin structure organization: SPOG_01122, SPOG_00801, SPOG_04455, SPOG_04426, SPOG_00882, SPOG_02697, SPOG_00385, SPOG_01763, SPOG_01721, SPOG_01731, SPOG_01981, SPOG_00846, SPOG_00102, SPOG_03217, SPOG_03720, SPOG_01159, SPOG_02885, SPOG_00671, SPOG_00524, SPOG_04734
Contractile ring contraction, and Endoplasmic reticulum polarization: SPOG_04426, SPOG_00882, SPOG_02697, SPOG_00385, SPOG_01763, SPOG_01721, SPOG_01981, SPOG_00846, SPOG_03720, SPOG_00524, SPOG_04734
Myosin II complex: SPOG_02697, SPOG_01763, SPOG_01721, SPOG_00846, SPOG_03720
Formin, FH3 domain, and FNIP-folliculin RagC/D GAP: SPOG_01122, SPOG_01731, SPOG_03217, SPOG_01159, SPOG_00671
Adenylate cyclase-modulating G protein-coupled receptor signaling pathway, and G alpha (z) signalling events: SPOG_02253, SPOG_02533, SPOG_01704, SPOG_04001, SPOG_04101, SPOG_04420, SPOG_02206, SPOG_04710, SPOG_02932, SPOG_02500
cAMP, and Response to hexose: SPOG_02253, SPOG_02533, SPOG_04710, SPOG_02932, SPOG_02500
GTPase complex, and RGS domain: SPOG_01704, SPOG_04001, SPOG_04101, SPOG_04420, SPOG_02206
Mixed, incl. MTOR signalling, and Amino acids regulate mTORC1: SPOG_03253, SPOG_03432, SPOG_01299, SPOG_02350, SPOG_01521, SPOG_02506, SPOG_02733, SPOG_00093, SPOG_03449, SPOG_04864, SPOG_01266, SPOG_01959, SPOG_04920, SPOG_04886, SPOG_04515, SPOG_02845, SPOG_02783, SPOG_03952, SPOG_01694, SPOG_04787, SPOG_04792, SPOG_01936, SPOG_02129, SPOG_02204, SPOG_04680, SPOG_02778, SPOG_04102, SPOG_03189, SPOG_04181, SPOG_02986, SPOG_00933, SPOG_00717, SPOG_02364, SPOG_02393, SPOG_01809, SPOG_01918, SPOG_01978, SPOG_04234, SPOG_03860, SPOG_04570, MED4, SPOG_01087, SPOG_02290, SPOG_02348, SPOG_02524, SPOG_02738, SPOG_00288, SPOG_01765, SPOG_02031, SPOG_03175, SPOG_02891, SPOG_02796, SPOG_03999, SPOG_04193
Amino acids regulate mTORC1, and Inhibition of TSC complex formation by PKB: SPOG_03253, SPOG_03432, SPOG_02506, SPOG_00093, SPOG_04864, SPOG_01266, SPOG_01959, SPOG_04920, SPOG_04515, SPOG_02845, SPOG_02783, SPOG_01694, SPOG_01936, SPOG_02204, SPOG_02778, SPOG_04102, SPOG_04181, SPOG_02986, SPOG_00933, SPOG_00717, SPOG_01809, SPOG_01978, SPOG_04234, SPOG_04570, SPOG_01087, SPOG_02290, SPOG_02524, SPOG_00288, SPOG_01765, SPOG_02031, SPOG_03175, SPOG_02796
CD28 dependent PI3K/Akt signaling, and TSC1-TSC2 complex: SPOG_03253, SPOG_03432, SPOG_02506, SPOG_00093, SPOG_04864, SPOG_04920, SPOG_04515, SPOG_01936, SPOG_02778, SPOG_04102, SPOG_04181, SPOG_00717, SPOG_01978, SPOG_01087, SPOG_02290, SPOG_00288, SPOG_02031, SPOG_02796
TOR complex, and TSC1-TSC2 complex: SPOG_03253, SPOG_00093, SPOG_04864, SPOG_04920, SPOG_04515, SPOG_04102, SPOG_04181, SPOG_00717, SPOG_01978, SPOG_01087, SPOG_02290, SPOG_02796
TORC2 complex: SPOG_00093, SPOG_04864, SPOG_04920, SPOG_04181, SPOG_01087, SPOG_02796
TSC1-TSC2 complex, and Small GTPase, Ras-type: SPOG_04515, SPOG_04102, SPOG_00717, SPOG_01978, SPOG_02290
Seh1-associated complex, and Response to amino acid: SPOG_01266, SPOG_01959, SPOG_02845, SPOG_02783, SPOG_01694, SPOG_02204, SPOG_02986, SPOG_00933, SPOG_01809, SPOG_04234, SPOG_04570, SPOG_02524, SPOG_01765, SPOG_03175
Seh1-associated complex: SPOG_01959, SPOG_01694, SPOG_00933, SPOG_01809, SPOG_01765, SPOG_03175
Response to amino acid, and Capsid protein: SPOG_01266, SPOG_02783, SPOG_02204, SPOG_04234, SPOG_02524
Energy dependent regulation of mTOR by LKB1-AMPK, and Sigma factor PP2C-like phosphatases: SPOG_01299, SPOG_02350, SPOG_01521, SPOG_02733, SPOG_04886, SPOG_03952, SPOG_04787, SPOG_04792, SPOG_04680, SPOG_03189, SPOG_02364, SPOG_02393, SPOG_01918, SPOG_03860, SPOG_02348, SPOG_02738, SPOG_02891, SPOG_04193
Nucleotide-activated protein kinase complex, and Regulation of cell diameter: SPOG_01299, SPOG_02733, SPOG_04886, SPOG_04787, SPOG_02364, SPOG_02348, SPOG_04193
PPM-type phosphatase, divalent cation binding, and KA1 domain/Ssp2, C-terminal: SPOG_03952, SPOG_04792, SPOG_03189, SPOG_02393, SPOG_02891
Microtubule, and MBF transcription complex: SPOG_01083, SPOG_01259, SPOG_04321, SPOG_01439, SPOG_03215, SPOG_01056, SPOG_00389, SPOG_00488, SPOG_01153, SPOG_00778, SPOG_01949, SPOG_02038, SPOG_02058, SPOG_02117, SPOG_00217, SPOG_00222, SPOG_03756, SPOG_03147, SPOG_02830, SPOG_02128, SPOG_01666, SPOG_04539, SPOG_04694, SPOG_02943, SPOG_04093, SPOG_04098, SPOG_04192, SPOG_04197, SPOG_00722, SPOG_00712, SPOG_04834, SPOG_01903, SPOG_04692, SPOG_03475, SPOG_03182, SPOG_01111, SPOG_01302, SPOG_02846, SPOG_00803, SPOG_02693, SPOG_02721, SPOG_00131, SPOG_00283, SPOG_04798, SPOG_01942, SPOG_02985
Microtubule, and RasGAP C-terminus: SPOG_01083, SPOG_01259, SPOG_01439, SPOG_03215, SPOG_01056, SPOG_00389, SPOG_00488, SPOG_01153, SPOG_00778, SPOG_02038, SPOG_02058, SPOG_02117, SPOG_00217, SPOG_00222, SPOG_03756, SPOG_03147, SPOG_02830, SPOG_02128, SPOG_01666, SPOG_04539, SPOG_04694, SPOG_04093, SPOG_04192, SPOG_04197, SPOG_00722, SPOG_00712, SPOG_04834, SPOG_01903, SPOG_03475, SPOG_03182, SPOG_01111, SPOG_01302, SPOG_00803, SPOG_02693, SPOG_00131, SPOG_00283, SPOG_04798, SPOG_01942
Cytoplasmic microtubule, and Cytoplasmic dynein complex: SPOG_01083, SPOG_01259, SPOG_01439, SPOG_03215, SPOG_01056, SPOG_00389, SPOG_01153, SPOG_02038, SPOG_02117, SPOG_00217, SPOG_03756, SPOG_03147, SPOG_02830, SPOG_04539, SPOG_04694, SPOG_04197, SPOG_00722, SPOG_00712, SPOG_04834, SPOG_01903, SPOG_03475, SPOG_03182, SPOG_01302, SPOG_02693, SPOG_00131, SPOG_04798, SPOG_01942
Cytoplasmic microtubule, and Kinesins: SPOG_01259, SPOG_01439, SPOG_03215, SPOG_01056, SPOG_00389, SPOG_02038, SPOG_02117, SPOG_00217, SPOG_03147, SPOG_02830, SPOG_04539, SPOG_04694, SPOG_00722, SPOG_00712, SPOG_04834, SPOG_03475, SPOG_03182, SPOG_01302, SPOG_00131, SPOG_04798, SPOG_01942
Astral microtubule, and XMAP215 family: SPOG_01259, SPOG_01439, SPOG_03215, SPOG_00389, SPOG_02038, SPOG_02117, SPOG_00217, SPOG_04539, SPOG_04694, SPOG_03475, SPOG_03182, SPOG_01942
Kinesin motor domain, conserved site: SPOG_01259, SPOG_00389, SPOG_02038, SPOG_02117, SPOG_04539, SPOG_04694
Tubulin, and XMAP215 family: SPOG_01439, SPOG_03215, SPOG_00217, SPOG_03475, SPOG_03182, SPOG_01942
Proteasome complex, and Domain present in PSD-95, Dlg, and ZO-1/2.: SPOG_04277, SPOG_03452, SPOG_01049, SPOG_00790, SPOG_00736, SPOG_01561, SPOG_03260, SPOG_03279, SPOG_03317, SPOG_03484, SPOG_00940, SPOG_01046, SPOG_01094, SPOG_04816, SPOG_01729, SPOG_02269, SPOG_02431, SPOG_03851, SPOG_04832, SPOG_01656, SPOG_01779, SPOG_02040, SPOG_02944, SPOG_04523, SPOG_04196, SPOG_02777, SPOG_04409, SPOG_01363, SPOG_03223, SPOG_03446, SPOG_01092, SPOG_01268, SPOG_00737, SPOG_00582, SPOG_02689, SPOG_00427, SPOG_04304, SPOG_01338, SPOG_01486, SPOG_03845, SPOG_02260, SPOG_00156, SPOG_00259, SPOG_00372, SPOG_01828, SPOG_03888, SPOG_04547
Protein localization to cell tip: SPOG_03147, SPOG_04834, SPOG_01302, SPOG_00131, SPOG_04798
Cytoplasmic dynein complex: SPOG_01083, SPOG_01153, SPOG_03756, SPOG_04197, SPOG_02693
Tubulin complex assembly: SPOG_00488, SPOG_00222, SPOG_04093, SPOG_00803, SPOG_00283
MBF transcription complex: SPOG_04321, SPOG_01949, SPOG_04098, SPOG_04692, SPOG_02985
Proteasome complex: SPOG_04277, SPOG_03452, SPOG_01049, SPOG_00790, SPOG_01561, SPOG_03260, SPOG_03279, SPOG_00940, SPOG_01046, SPOG_01094, SPOG_04816, SPOG_01729, SPOG_02269, SPOG_02431, SPOG_03851, SPOG_04832, SPOG_01656, SPOG_01779, SPOG_02040, SPOG_02944, SPOG_04523, SPOG_04196, SPOG_02777, SPOG_04409, SPOG_01363, SPOG_03223, SPOG_03446, SPOG_01092, SPOG_00737, SPOG_00582, SPOG_02689, SPOG_00427, SPOG_04304, SPOG_01338, SPOG_01486, SPOG_03845, SPOG_02260, SPOG_00156, SPOG_00259, SPOG_00372, SPOG_01828, SPOG_03888
Mixed, incl. Regulation of cytokinesis, and Regulation of establishment or maintenance of bipolar cell polarity: SPOG_03412, SPOG_00750, SPOG_00561, SPOG_04311, SPOG_02287, SPOG_04281, SPOG_02714, SPOG_01011, SPOG_00399, SPOG_01177, SPOG_00701, SPOG_01777, SPOG_02372, SPOG_02656, SPOG_00106, SPOG_00185, SPOG_02945, SPOG_02000, SPOG_01837, SPOG_03958, SPOG_03974, SPOG_04012, SPOG_00685, SPOG_00270, SPOG_00412, SPOG_01562, SPOG_01057, SPOG_01067, SPOG_04040, SPOG_04080, SPOG_00592, SPOG_00539, SPOG_00091, SPOG_00436, SPOG_02205, SPOG_03739
Regulation of cytokinesis, and RAM/MOR signaling pathway: SPOG_03412, SPOG_00750, SPOG_00561, SPOG_04311, SPOG_02287, SPOG_04281, SPOG_02714, SPOG_01011, SPOG_00399, SPOG_00701, SPOG_02372, SPOG_02656, SPOG_00106, SPOG_00185, SPOG_02945, SPOG_02000, SPOG_01837, SPOG_03974, SPOG_00685, SPOG_00270, SPOG_01057, SPOG_04080, SPOG_00592, SPOG_00091, SPOG_00436, SPOG_02205, SPOG_03739
Septation initiation signaling, and Regulation of septation initiation signaling: SPOG_00750, SPOG_00561, SPOG_02287, SPOG_02714, SPOG_01011, SPOG_00701, SPOG_02372, SPOG_00106, SPOG_00185, SPOG_02000, SPOG_01837, SPOG_03974, SPOG_00270, SPOG_04080, SPOG_02205, SPOG_03739
Septation initiation signaling, and Bfa1-Bub2 complex: SPOG_00750, SPOG_00561, SPOG_02287, SPOG_01011, SPOG_00701, SPOG_02372, SPOG_00106, SPOG_02000, SPOG_02205, SPOG_03739
